Cellular respiration > glycolysis > methylglyoxal degradation
Durio zibethinus, MapMan bin assignment (PLAZA 5.0)

Identifier: 2.1.2
Parent bin: Cellular respiration > glycolysis
Child terms with annotated genes: Cellular respiration > glycolysis > methylglyoxal degradation > lactoyl-glutathione lyase (GLX1) (7); Cellular respiration > glycolysis > methylglyoxal degradation > hydroxy-acyl-glutathione hydrolase (GLX2) (3); Cellular respiration > glycolysis > methylglyoxal degradation > glutathione-independent glyoxalase (GLY-III) (1); Cellular respiration > glycolysis > methylglyoxal degradation > D-lactate dehydrogenase (1)

Cellular respiration > glycolysis > methylglyoxal degradation > lactoyl-glutathione lyase (GLX1) (7):
Duzib150G1103, Duzib150G1276, Duzib168G0403, Duzib170G0342, Duzib187G0381, Duzib192G0615, Duzib235G0943

Cellular respiration > glycolysis > methylglyoxal degradation > hydroxy-acyl-glutathione hydrolase (GLX2) (3):
Duzib151G0367, Duzib114G0841, Duzib212G0238

Cellular respiration > glycolysis > methylglyoxal degradation > glutathione-independent glyoxalase (GLY-III) (1):
- Duzib138G0872

Cellular respiration > glycolysis > methylglyoxal degradation > D-lactate dehydrogenase (1):
- Duzib093G1706
